Acetyl-CoA biosynthesis in Paralysiella testudinis

Class: Metabolic intermediate biosynthesis. Proteins placed by automatic annotation (unreviewed entries).

Sub-pathway: acetyl-CoA from acetate
Step 1 of 2: acetate kinase (EC 2.7.2.1). Genes: ackA (JQU52_02495, A0A892ZI38), ackA (JQU52_10940, A0A892ZK06)
  acetate + ATP = acetyl phosphate + ADP [RHEA:11352]
Step 2 of 2: phosphate acetyltransferase (EC 2.3.1.8). Genes: pta (JQU52_14495, A0A892ZJF7)
  acetyl-CoA + phosphate = acetyl phosphate + CoA [RHEA:19521]
